Polypeptide chain elongation in Salipiger abyssi

Class: Protein biosynthesis. Proteins placed by automatic annotation (unreviewed entries).

Other members. Genes: efp (Ga0080574_TMP3507, A0A1P8UWR1)
